(R)-pantothenate biosynthesis in Priestia megaterium NBRC 15308 = ATCC 14581

Class: Cofactor biosynthesis. Proteins placed by automatic annotation (unreviewed entries).

Sub-pathway: (R)-pantoate from 3-methyl-2-oxobutanoate
Step 1 of 2: 3-methyl-2-oxobutanoate hydroxymethyltransferase (EC 2.1.2.11). Genes: panB (BG04_3684, A0A0B6AJM4)
  (6R)-5,10-methylene-5,6,7,8-tetrahydrofolate + 3-methyl-2-oxobutanoate + H2O = 2-dehydropantoate + (6S)-5,6,7,8-tetrahydrofolate [RHEA:11824]
Step 2 of 2: 2-dehydropantoate 2-reductase (EC 1.1.1.169). Genes: BG04_4019 (A0A0B6ACD1), BG04_520 (A0A0B6ADC7), BG04_4307 (A0A0B6AL37), BG04_1205 (A0A0B6AWV4)
  (R)-pantoate + NADP(+) = 2-dehydropantoate + NADPH + H(+) [RHEA:16233]

Sub-pathway: beta-alanine from L-aspartate
Step 1 of 1: aspartate 1-decarboxylase (EC 4.1.1.11). Genes: panD (BG04_3686, A0A0B6AQU8)
  L-aspartate + H(+) = beta-alanine + CO2 [RHEA:19497]

Sub-pathway: (R)-pantothenate from (R)-pantoate and beta-alanine
Step 1 of 1: pantoate--beta-alanine ligase (AMP-forming) (EC 6.3.2.1). Genes: panC (BG04_3685, A0A0B6AKB9)
  (R)-pantoate + beta-alanine + ATP = (R)-pantothenate + AMP + diphosphate + H(+) [RHEA:10912]
